Cysteine and methionine metabolism in Streptococcus gwangjuensis
Subsystem of 1433513.3 (emmamglass/ProbioticsAndWomensHealth), a genome-scale metabolic model of Streptococcus gwangjuensis. It holds 25 reactions and 25 genes.
The model file names no subsystems; reactions are grouped by the subsystem or pathway that their identifiers have in BiGG, VMH, KEGG or MetaCyc, so a group may be only a fragment of its pathway.
Identifiers like sgw:D7D53_01175 are KEGG genes, often of other species, which seem to stand in for this genome's matching genes.

1. Serine Acetyltransferase, EC 2.3.1.30
   L-Serine + Acetyl-CoA <=> CoA + O-Acetyl-L-serine  (cytosol)
   Genes: sgw:D7D53_01175 or mpl:Mpal_1220

2. Cysteine Synthase, EC 2.5.1.47, 2.5.1.65
   H2S + O-Acetyl-L-serine => Acetate + L-Cysteine  (cytosol)
   Genes: sgw:D7D53_09230

3. O-Acetyl-L-Homoserine Succinate-Lyase (Adding Cysteine), EC 2.5.1.48
   O-Acetyl-L-homoserine + L-Cysteine => Acetate + H+ + Cystathionine  (cytosol)
   Genes: sgw:D7D53_05715

4. O-Succinylhomoserine (Thiol)-Lyase, EC 2.5.1.48, 4.2.99.9
   L-Cysteine + O-Succinyl-L-homoserine => (2R)-2-azaniumyl-4-{[(2R)-2-azaniumyl-2-carboxylatoethyl]sulfanyl}butanoate + Succinate + H+  (cytosol)
   Genes: sgw:D7D53_05715

5. Beta-cystathionase, EC 4.4.1.8
   H2O + (2R)-2-azaniumyl-4-{[(2R)-2-azaniumyl-2-carboxylatoethyl]sulfanyl}butanoate => NH3 + Pyruvate + Homocysteine  (cytosol)
   Genes: sgw:D7D53_05710

6. L-Cystine L-Cysteine-Lyase (Deaminating), EC 4.4.1.1, 4.4.1.8
   L-Cystine + H2O <=> Thiocysteine + NH3 + Pyruvate  (cytosol)
   Genes: sgw:D7D53_05710

7. 3-Mercaptopyruvate:cyanide sulfurtransferase, EC 2.8.1.2
   Sulfite + Mercaptopyruvate <=> Pyruvate + H2S2O3  (cytosol)
   Genes: frc:KX01_414

8. 5-Methyltetrahydropteroyltriglutamate---Homocysteine S-Methyltransferase, EC 2.1.1.14
   Homocysteine + 5-Methyltetrahydropteroyltri-L-glutamate => Tetrahydropteroyltri-L-glutamate + L-Methionine  (cytosol)
   Genes: sgw:D7D53_01155

9. L-methionine:oxidized-thioredoxin S-oxidoreductase, EC 1.8.4.13, 1.8.4.14
   L-Methionine + trdox + H2O <=> L-Methionine S-oxide + trdrd  (cytosol)
   Genes: sgw:D7D53_02895

10. 5-Methyltetrahydrofolate:L-homocysteine S-methyltransferase, EC 2.1.1.13
   5-Methyltetrahydrofolate + Homocysteine <=> Tetrahydrofolate + L-Methionine  (cytosol)
   Genes: daa:AKL17_2636

11. Methionine Adenosyltransferase, EC 2.5.1.6
   H2O + ATP + L-Methionine => Phosphate + PPi + S-Adenosyl-L-methionine + H+  (cytosol)
   Genes: sgw:D7D53_02335

12. DNA (cytosine-5-)-methyltransferase, EC 2.1.1.37
   S-Adenosyl-L-methionine + DNA cytosine <=> S-Adenosyl-homocysteine + DNA 5-methylcytosine + H+  (cytosol)
   Genes: rch:RUM_11950 or dsw:QR90_05065 or sgw:D7D53_07380 or sgw:D7D53_07375

13. S-Adenosyl-L-homocysteine homocysteinylribohydrolase, EC 3.2.2.9
   H2O + S-Adenosyl-homocysteine <=> S-Ribosylhomocysteine + Adenine  (cytosol)
   Genes: bfm:BP422_16595 or sgw:D7D53_03020

14. 5'-methylthioadenosine nucleosidase, EC 3.2.2.16, 3.2.2.9
   H2O + 5-Methylthioadenosine <=> 5-Methylthio-D-ribose + Adenine  (cytosol)
   Genes: bfm:BP422_16595 or sgw:D7D53_03020

15. S-(5-deoxy-D-ribos-5-yl)-L-homocysteine homocysteine-lyase[(4S)-4,5-dihydroxypentan-2,3-dione-forming], EC 4.4.1.21
   S-Ribosylhomocysteine => N-(3-Oxododecanoyl)homoserine lactone + Homocysteine  (cytosol)
   Genes: sgw:D7D53_00530

16. 2-keto-4-methylthiobutyrate transamination, EC 2.6.1.5, 2.6.1.57
   4-methylthio 2-oxobutyrate + L-Glutamate <=> 2-Oxoglutarate + L-Methionine  (cytosol)
   Genes: mdv:C5Q96_00430

17. L-Cysteine Hydrogen-Sulfide-Lyase (Deaminating; Pyruvate-Forming), EC 4.1.99.1, 4.4.1.1, 4.4.1.28
   H2O + L-Cysteine => NH3 + Pyruvate + H+ + H2S  (cytosol)
   Genes: sgw:D7D53_05710

18. O-Acetyl-L-Homoserine:Hydrogen Sulfide S-(3-Amino-3-Carboxypropyl)Transferase, EC 2.5.1.49, 4.2.99.10
   H2S + O-Acetyl-L-homoserine => Acetate + Homocysteine  (cytosol)
   Genes: aqt:FN924_14105 or sgw:D7D53_04780

19. Homoserine O-Succinyltransferase, EC 2.3.1.46
   Succinyl-CoA + L-Homoserine => CoA + O-Succinyl-L-homoserine  (cytosol)
   Genes: sgw:D7D53_01520

20. METBALT-RXN, EC 2.5.1.48, 4.3.1.-
   O-Succinyl-L-homoserine + H2O => NH3 + Succinate + H+ + 2-Oxobutyrate  (cytosol)
   Genes: sgw:D7D53_05715

21. Acetyl-CoA:L-homoserine O-acetyltransferase, EC 2.3.1.31
   Acetyl-CoA + L-Homoserine => CoA + O-Acetyl-L-homoserine  (cytosol)
   Genes: sgw:D7D53_01520

22. L-Serine hydro-lyase (deaminating), EC 4.3.1.17
   L-Serine <=> Dehydroalanine + H2O  (cytosol)
   Genes: sgw:D7D53_09550 or sgw:D7D53_09545

23. 3-Mercaptolactate:NAD+ oxidoreductase, EC 1.1.1.27
   3-Mercaptolactate + NAD <=> Mercaptopyruvate + NADH + H+  (cytosol)
   Genes: sgw:D7D53_04800

24. Putrescine Aminopropyltransferase, EC 2.5.1.16
   S-Adenosylmethioninamine + Putrescine <=> Spermidine + H+ + 5-Methylthioadenosine  (cytosol)
   Genes: sgw:D7D53_04275

25. S-Adenosylmethioninamine:Spermidine 3-Aminopropyltransferase, EC 2.5.1.16, 2.5.1.22
   Spermine + H+ + 5-Methylthioadenosine <=> Spermidine + S-Adenosylmethioninamine  (cytosol)
   Genes: sgw:D7D53_04275